A KEGG organism pathway
Organism: Croceimicrobium hydrocarbonivorans (Prokaryotes > Bacteria > Bacteroidota > Croceimicrobium)
Genes are placed on KEGG's reference pathway by orthology. The organism may not use every step.

## Reaction sequence 1
1) Acetyl-[acyl-carrier protein] + Malonyl-[acyl-carrier protein] => Acetoacetyl-[acp]. Acetyl-[acyl-carrier protein] + Malonyl-[acyl-carrier protein] <=> Acetoacetyl-[acp] + CO2 + Acyl-carrier protein (R04355, EC 2.3.1.179). Catalysed by 3-oxoacyl-[acyl-carrier-protein] synthase II: fabF (H4K34_08445).
2) Acetoacetyl-[acp] <=> (3R)-3-Hydroxybutanoyl-[acyl-carrier protein]. (3R)-3-Hydroxybutanoyl-[acyl-carrier protein] + NADP+ <=> Acetoacetyl-[acp] + NADPH + H+ (R04533, EC 1.1.1.100). Catalysed by 3-oxoacyl-[acyl-carrier protein] reductase: H4K34_06710, H4K34_09050, fabG (H4K34_18030).
3) (3R)-3-Hydroxybutanoyl-[acyl-carrier protein] <=> But-2-enoyl-[acyl-carrier protein]. (3R)-3-Hydroxybutanoyl-[acyl-carrier protein] <=> But-2-enoyl-[acyl-carrier protein] + H2O (R04428, EC 4.2.1.59). Catalysed by UDP-3-O-[3-hydroxymyristoyl] N-acetylglucosamine deacetylase / 3-hydroxyacyl-[acyl-carrier-protein] dehydratase: H4K34_05675.
4) But-2-enoyl-[acyl-carrier protein] <=> Butyryl-[acp]. Butyryl-[acp] + NAD+ <=> But-2-enoyl-[acyl-carrier protein] + NADH + H+ (R04429, EC 1.3.1.9). Catalysed by enoyl-[acyl-carrier protein] reductase I: H4K34_00530; enoyl-[acyl-carrier protein] reductase II: H4K34_16810. Alternatively: Butyryl-[acp] + NADP+ <=> But-2-enoyl-[acyl-carrier protein] + NADPH + H+ (R04430, EC 1.3.1.10). Catalysed by enoyl-[acyl-carrier protein] reductase I: H4K34_00530.
5) Butyryl-[acp] + Malonyl-[acyl-carrier protein] => 3-Oxohexanoyl-[acp]. Butyryl-[acp] + Malonyl-[acyl-carrier protein] <=> 3-Oxohexanoyl-[acp] + CO2 + Acyl-carrier protein (R04952, EC 2.3.1.179). Catalysed by 3-oxoacyl-[acyl-carrier-protein] synthase II: fabF.
6) 3-Oxohexanoyl-[acp] <=> (3R)-3-Hydroxyhexanoyl-[acyl-carrier protein]. (3R)-3-Hydroxyhexanoyl-[acyl-carrier protein] + NADP+ <=> 3-Oxohexanoyl-[acp] + NADPH + H+ (R04953, EC 1.1.1.100). Catalysed by 3-oxoacyl-[acyl-carrier protein] reductase: H4K34_06710, H4K34_09050, fabG.
7) (3R)-3-Hydroxyhexanoyl-[acyl-carrier protein] <=> trans-Hex-2-enoyl-[acp]. (3R)-3-Hydroxyhexanoyl-[acyl-carrier protein] <=> trans-Hex-2-enoyl-[acp] + H2O (R04954, EC 4.2.1.59). Catalysed by UDP-3-O-[3-hydroxymyristoyl] N-acetylglucosamine deacetylase / 3-hydroxyacyl-[acyl-carrier-protein] dehydratase: H4K34_05675.
8) trans-Hex-2-enoyl-[acp] <=> Hexanoyl-[acp]. Hexanoyl-[acp] + NAD+ <=> trans-Hex-2-enoyl-[acp] + NADH + H+ (R04955, EC 1.3.1.9). Catalysed by enoyl-[acyl-carrier protein] reductase I: H4K34_00530; enoyl-[acyl-carrier protein] reductase II: H4K34_16810. Alternatively: Hexanoyl-[acp] + NADP+ <=> trans-Hex-2-enoyl-[acp] + NADPH + H+ (R04956, EC 1.3.1.10). Catalysed by enoyl-[acyl-carrier protein] reductase I: H4K34_00530.
9) Hexanoyl-[acp] + Malonyl-[acyl-carrier protein] => 3-Oxooctanoyl-[acp]. Hexanoyl-[acp] + Malonyl-[acyl-carrier protein] <=> 3-Oxooctanoyl-[acp] + CO2 + Acyl-carrier protein (R04957, EC 2.3.1.179). Catalysed by 3-oxoacyl-[acyl-carrier-protein] synthase II: fabF.
10) 3-Oxooctanoyl-[acp] <=> (3R)-3-Hydroxyoctanoyl-[acyl-carrier protein]. (3R)-3-Hydroxyoctanoyl-[acyl-carrier protein] + NADP+ <=> 3-Oxooctanoyl-[acp] + NADPH + H+ (R04536, EC 1.1.1.100). Catalysed by 3-oxoacyl-[acyl-carrier protein] reductase: H4K34_06710, H4K34_09050, fabG.
11) (3R)-3-Hydroxyoctanoyl-[acyl-carrier protein] <=> trans-Oct-2-enoyl-[acp]. (3R)-3-Hydroxyoctanoyl-[acyl-carrier protein] <=> trans-Oct-2-enoyl-[acp] + H2O (R04537, EC 4.2.1.59). Catalysed by UDP-3-O-[3-hydroxymyristoyl] N-acetylglucosamine deacetylase / 3-hydroxyacyl-[acyl-carrier-protein] dehydratase: H4K34_05675.
12) trans-Oct-2-enoyl-[acp] <=> Octanoyl-[acp]. Octanoyl-[acp] + NAD+ <=> trans-Oct-2-enoyl-[acp] + NADH + H+ (R04958, EC 1.3.1.9). Catalysed by enoyl-[acyl-carrier protein] reductase I: H4K34_00530; enoyl-[acyl-carrier protein] reductase II: H4K34_16810. Alternatively: Octanoyl-[acp] + NADP+ <=> trans-Oct-2-enoyl-[acp] + NADPH + H+ (R04959, EC 1.3.1.10). Catalysed by enoyl-[acyl-carrier protein] reductase I: H4K34_00530.
13) Octanoyl-[acp] + Malonyl-[acyl-carrier protein] => 3-Oxodecanoyl-[acp]. Octanoyl-[acp] + Malonyl-[acyl-carrier protein] <=> 3-Oxodecanoyl-[acp] + CO2 + Acyl-carrier protein (R04960, EC 2.3.1.179). Catalysed by 3-oxoacyl-[acyl-carrier-protein] synthase II: fabF.
14) 3-Oxodecanoyl-[acp] <=> (3R)-3-Hydroxydecanoyl-[acyl-carrier protein]. (3R)-3-Hydroxydecanoyl-[acyl-carrier protein] + NADP+ <=> 3-Oxodecanoyl-[acp] + NADPH (R04534, EC 1.1.1.100). Catalysed by 3-oxoacyl-[acyl-carrier protein] reductase: H4K34_06710, H4K34_09050, fabG.
15) (3R)-3-Hydroxydecanoyl-[acyl-carrier protein] <=> trans-Dec-2-enoyl-[acp]. (3R)-3-Hydroxydecanoyl-[acyl-carrier protein] <=> trans-Dec-2-enoyl-[acp] + H2O (R04535, EC 4.2.1.59). Catalysed by UDP-3-O-[3-hydroxymyristoyl] N-acetylglucosamine deacetylase / 3-hydroxyacyl-[acyl-carrier-protein] dehydratase: H4K34_05675.
16) trans-Dec-2-enoyl-[acp] <=> Decanoyl-[acp]. Decanoyl-[acp] + NAD+ <=> trans-Dec-2-enoyl-[acp] + NADH + H+ (R04961, EC 1.3.1.9). Catalysed by enoyl-[acyl-carrier protein] reductase I: H4K34_00530; enoyl-[acyl-carrier protein] reductase II: H4K34_16810. Alternatively: Decanoyl-[acp] + NADP+ <=> trans-Dec-2-enoyl-[acp] + NADPH + H+ (R04962, EC 1.3.1.10). Catalysed by enoyl-[acyl-carrier protein] reductase I: H4K34_00530.
17) Decanoyl-[acp] + Malonyl-[acyl-carrier protein] => 3-Oxododecanoyl-[acp]. Decanoyl-[acp] + Malonyl-[acyl-carrier protein] <=> 3-Oxododecanoyl-[acp] + CO2 + Acyl-carrier protein (R04963, EC 2.3.1.179). Catalysed by 3-oxoacyl-[acyl-carrier-protein] synthase II: fabF.
18) 3-Oxododecanoyl-[acp] <=> (3R)-3-Hydroxydodecanoyl-[acyl-carrier protein]. (3R)-3-Hydroxydodecanoyl-[acyl-carrier protein] + NADP+ <=> 3-Oxododecanoyl-[acp] + NADPH + H+ (R04964, EC 1.1.1.100). Catalysed by 3-oxoacyl-[acyl-carrier protein] reductase: H4K34_06710, H4K34_09050, fabG.
19) (3R)-3-Hydroxydodecanoyl-[acyl-carrier protein] <=> trans-Dodec-2-enoyl-[acp]. (3R)-3-Hydroxydodecanoyl-[acyl-carrier protein] <=> trans-Dodec-2-enoyl-[acp] + H2O (R04965, EC 4.2.1.59). Catalysed by UDP-3-O-[3-hydroxymyristoyl] N-acetylglucosamine deacetylase / 3-hydroxyacyl-[acyl-carrier-protein] dehydratase: H4K34_05675.
20) trans-Dodec-2-enoyl-[acp] <=> Dodecanoyl-[acyl-carrier protein]. Dodecanoyl-[acyl-carrier protein] + NAD+ <=> trans-Dodec-2-enoyl-[acp] + NADH + H+ (R04724, EC 1.3.1.9). Catalysed by enoyl-[acyl-carrier protein] reductase I: H4K34_00530; enoyl-[acyl-carrier protein] reductase II: H4K34_16810. Alternatively: Dodecanoyl-[acyl-carrier protein] + NADP+ <=> trans-Dodec-2-enoyl-[acp] + NADPH + H+ (R04725, EC 1.3.1.10). Catalysed by enoyl-[acyl-carrier protein] reductase I: H4K34_00530.
21) Dodecanoyl-[acyl-carrier protein] + Malonyl-[acyl-carrier protein] => 3-Oxotetradecanoyl-[acp]. Dodecanoyl-[acyl-carrier protein] + Malonyl-[acyl-carrier protein] <=> 3-Oxotetradecanoyl-[acp] + CO2 + Acyl-carrier protein (R04726, EC 2.3.1.179). Catalysed by 3-oxoacyl-[acyl-carrier-protein] synthase II: fabF.
22) 3-Oxotetradecanoyl-[acp] <=> (3R)-3-Hydroxytetradecanoyl-[acyl-carrier protein]. (3R)-3-Hydroxytetradecanoyl-[acyl-carrier protein] + NADP+ <=> 3-Oxotetradecanoyl-[acp] + NADPH + H+ (R04566, EC 1.1.1.100). Catalysed by 3-oxoacyl-[acyl-carrier protein] reductase: H4K34_06710, H4K34_09050, fabG.
23) (3R)-3-Hydroxytetradecanoyl-[acyl-carrier protein] <=> trans-Tetradec-2-enoyl-[acp]. (3R)-3-Hydroxytetradecanoyl-[acyl-carrier protein] <=> trans-Tetradec-2-enoyl-[acp] + H2O (R04568, EC 4.2.1.59). Catalysed by UDP-3-O-[3-hydroxymyristoyl] N-acetylglucosamine deacetylase / 3-hydroxyacyl-[acyl-carrier-protein] dehydratase: H4K34_05675.
24) trans-Tetradec-2-enoyl-[acp] <=> Tetradecanoyl-[acp]. Tetradecanoyl-[acp] + NAD+ <=> trans-Tetradec-2-enoyl-[acp] + NADH + H+ (R04966, EC 1.3.1.9). Catalysed by enoyl-[acyl-carrier protein] reductase I: H4K34_00530; enoyl-[acyl-carrier protein] reductase II: H4K34_16810. Alternatively: Tetradecanoyl-[acp] + NADP+ <=> trans-Tetradec-2-enoyl-[acp] + NADPH + H+ (R04967, EC 1.3.1.10). Catalysed by enoyl-[acyl-carrier protein] reductase I: H4K34_00530.
25) Tetradecanoyl-[acp] + Malonyl-[acyl-carrier protein] => 3-Oxohexadecanoyl-[acp]. Tetradecanoyl-[acp] + Malonyl-[acyl-carrier protein] <=> 3-Oxohexadecanoyl-[acp] + CO2 + Acyl-carrier protein (R04968, EC 2.3.1.179). Catalysed by 3-oxoacyl-[acyl-carrier-protein] synthase II: fabF.
26) 3-Oxohexadecanoyl-[acp] <=> (3R)-3-Hydroxypalmitoyl-[acyl-carrier protein]. (3R)-3-Hydroxypalmitoyl-[acyl-carrier protein] + NADP+ <=> 3-Oxohexadecanoyl-[acp] + NADPH + H+ (R04543, EC 1.1.1.100). Catalysed by 3-oxoacyl-[acyl-carrier protein] reductase: H4K34_06710, H4K34_09050, fabG.
27) (3R)-3-Hydroxypalmitoyl-[acyl-carrier protein] <=> trans-Hexadec-2-enoyl-[acp]. (3R)-3-Hydroxypalmitoyl-[acyl-carrier protein] <=> trans-Hexadec-2-enoyl-[acp] + H2O (R04544, EC 4.2.1.59). Catalysed by UDP-3-O-[3-hydroxymyristoyl] N-acetylglucosamine deacetylase / 3-hydroxyacyl-[acyl-carrier-protein] dehydratase: H4K34_05675.
28) trans-Hexadec-2-enoyl-[acp] <=> Hexadecanoyl-[acp]. Hexadecanoyl-[acp] + NAD+ <=> trans-Hexadec-2-enoyl-[acp] + NADH + H+ (R04969, EC 1.3.1.9). Catalysed by enoyl-[acyl-carrier protein] reductase I: H4K34_00530; enoyl-[acyl-carrier protein] reductase II: H4K34_16810. Alternatively: Hexadecanoyl-[acp] + NADP+ <=> trans-Hexadec-2-enoyl-[acp] + NADPH + H+ (R04970, EC 1.3.1.10). Catalysed by enoyl-[acyl-carrier protein] reductase I: H4K34_00530.

## Reaction sequence 2 (genes listed for only part of it)
1) Acetyl-CoA <=> Malonyl-CoA. ATP + Acetyl-CoA + HCO3- <=> ADP + Orthophosphate + Malonyl-CoA (R00742, EC 6.4.1.2). Catalysed by acetyl-CoA carboxylase, biotin carboxylase subunit: accC (H4K34_07720), accC (H4K34_17735); acetyl-CoA carboxylase carboxyl transferase subunit alpha: H4K34_04235; acetyl-CoA carboxylase carboxyl transferase subunit beta: H4K34_03230; acetyl-CoA carboxylase biotin carboxyl carrier protein: accB (H4K34_07725).
2) Malonyl-CoA => Malonyl-[acyl-carrier protein]. Malonyl-CoA + Acyl-carrier protein <=> CoA + Malonyl-[acyl-carrier protein] (R01626, EC 2.3.1.39). Catalysed by [acyl-carrier-protein] S-malonyltransferase: fabD (H4K34_10925).
3) From the substrate of step 1: Acetyl-CoA => Acetyl-[acyl-carrier protein]. Reaction R01624. No gene is listed for this step.
4) Acetyl-[acyl-carrier protein] + Malonyl-[acyl-carrier protein] => Acetoacetyl-[acp]. Reaction R04355 (fabF), as in step 1 of reaction sequence 1.
  Alternative to steps 3-4: Acetyl-CoA + Malonyl-[acyl-carrier protein] => Acetoacetyl-[acp]. Acetyl-CoA + Malonyl-[acyl-carrier protein] <=> Acetoacetyl-[acp] + CoA + CO2 (R10707, EC 2.3.1.180). Catalysed by 3-oxoacyl-[acyl-carrier-protein] synthase III: H4K34_06715, H4K34_07730, H4K34_07980, H4K34_17275.

## Further reactions
  Hexadecanoic acid => Palmitoyl-CoA. ATP + Hexadecanoic acid + CoA <=> AMP + Palmitoyl-CoA + Diphosphate (R01280, EC 6.2.1.3). Catalysed by long-chain-fatty-acid---CoA ligase: H4K34_12320.
  Acyl-[acyl-carrier protein] + Malonyl-[acyl-carrier protein] => 3-Oxoacyl-[acyl-carrier protein]. Acyl-[acyl-carrier protein] + Malonyl-[acyl-carrier protein] <=> 3-Oxoacyl-[acyl-carrier protein] + CO2 + Acyl-carrier protein (R02768, EC 2.3.1.179). Catalysed by 3-oxoacyl-[acyl-carrier-protein] synthase II: fabF.
  3-Oxoacyl-[acyl-carrier protein] <=> (3R)-3-Hydroxyacyl-[acyl-carrier protein]. (3R)-3-Hydroxyacyl-[acyl-carrier protein] + NADP+ <=> 3-Oxoacyl-[acyl-carrier protein] + NADPH + H+ (R02767, EC 1.1.1.100). Catalysed by 3-oxoacyl-[acyl-carrier protein] reductase: H4K34_06710, H4K34_09050, fabG.
  (3R)-3-Hydroxyacyl-[acyl-carrier protein] <=> trans-2,3-Dehydroacyl-[acyl-carrier protein]. (3R)-3-Hydroxyacyl-[acyl-carrier protein] <=> trans-2,3-Dehydroacyl-[acyl-carrier protein] + H2O (R10208, EC 4.2.1.59). Catalysed by UDP-3-O-[3-hydroxymyristoyl] N-acetylglucosamine deacetylase / 3-hydroxyacyl-[acyl-carrier-protein] dehydratase: H4K34_05675.
  trans-2,3-Dehydroacyl-[acyl-carrier protein] <=> Acyl-[acyl-carrier protein]. Acyl-[acyl-carrier protein] + NAD+ <=> trans-2,3-Dehydroacyl-[acyl-carrier protein] + NADH + H+ (R01403, EC 1.3.1.9). Catalysed by enoyl-[acyl-carrier protein] reductase I: H4K34_00530; enoyl-[acyl-carrier protein] reductase II: H4K34_16810.
  trans-2,3-Dehydroacyl-[acyl-carrier protein] <=> Acyl-[acyl-carrier protein]. Acyl-[acyl-carrier protein] + NADP+ <=> trans-2,3-Dehydroacyl-[acyl-carrier protein] + NADPH + H+ (R01404, EC 1.3.1.10). Catalysed by enoyl-[acyl-carrier protein] reductase I: H4K34_00530.
  Hexadecanoyl-[acp] + Malonyl-[acyl-carrier protein] => 3-Oxostearoyl-[acp]. Hexadecanoyl-[acp] + Malonyl-[acyl-carrier protein] <=> 3-Oxostearoyl-[acp] + Acyl-carrier protein + CO2 (R07762, EC 2.3.1.179). Catalysed by 3-oxoacyl-[acyl-carrier-protein] synthase II: fabF.
  3-Oxostearoyl-[acp] <=> (3R)-3-Hydroxyoctadecanoyl-[acyl-carrier protein]. 3-Oxostearoyl-[acp] + NADPH + H+ <=> (3R)-3-Hydroxyoctadecanoyl-[acyl-carrier protein] + NADP+ (R07763, EC 1.1.1.100). Catalysed by 3-oxoacyl-[acyl-carrier protein] reductase: H4K34_06710, H4K34_09050, fabG.
  (2E)-Octadecenoyl-[acp] <=> Octadecanoyl-[acyl-carrier protein]. (2E)-Octadecenoyl-[acp] + NADH + H+ <=> Octadecanoyl-[acyl-carrier protein] + NAD+ (R07765, EC 1.3.1.9). Catalysed by enoyl-[acyl-carrier protein] reductase I: H4K34_00530; enoyl-[acyl-carrier protein] reductase II: H4K34_16810.
  Long-chain fatty acid => Long-chain acyl-CoA. ATP + Long-chain fatty acid + CoA <=> AMP + Diphosphate + Long-chain acyl-CoA (R00390, EC 6.2.1.3). Catalysed by long-chain-fatty-acid---CoA ligase: H4K34_12320.

## Other genes on the map
  H4K34_08450: acyl carrier protein [K02078]

The pathway described above: Fatty acid biosynthesis - Croceimicrobium hydrocarbonivorans
KEGG pathway chyd00061
Class: Metabolism > Lipid metabolism

## Modules complete in this genome
  beta-Oxidation, acyl-CoA synthesis (M00086)
  Fatty acid biosynthesis, initiation (M00082)
  Fatty acid biosynthesis, elongation (M00083)
